Gluconeogenesis in Agathobacter ruminis

Class: Carbohydrate biosynthesis. Proteins placed by automatic annotation (unreviewed entries).

Member: fructose-bisphosphatase (EC 3.1.3.11). Genes: fbp (CSX02_10395, A0A2G3E175)
  beta-D-fructose 1,6-bisphosphate + H2O = beta-D-fructose 6-phosphate + phosphate [RHEA:11064]
Member: glucose-6-phosphate isomerase (EC 5.3.1.9). Genes: pgi (CSX02_10980, A0A2G3E0W2)
  alpha-D-glucose 6-phosphate = beta-D-fructose 6-phosphate [RHEA:11816]
Member: triose-phosphate isomerase (EC 5.3.1.1). Genes: tpiA (CSX02_02835, A0A2G3E5E3)
  D-glyceraldehyde 3-phosphate = dihydroxyacetone phosphate [RHEA:18585]
Member: phosphoenolpyruvate carboxykinase (ATP) (EC 4.1.1.49). Genes: pckA (CSX02_00675, A0A2G3E6Y5)
  oxaloacetate + ATP = phosphoenolpyruvate + ADP + CO2 [RHEA:18617]
Member: L-serine ammonia-lyase (EC 4.3.1.17). Genes: sdaAB (CSX02_11990, A0A2G3E0C3)
  L-serine = pyruvate + NH4(+) [RHEA:19169]
